L-proline degradation into L-glutamate in Haliscomenobacter hydrossis DSM 1100

Class: Amino-acid degradation. Proteins placed by automatic annotation (unreviewed entries).

Sub-pathway: L-glutamate from L-proline
Step 2 of 2: L-glutamate gamma-semialdehyde dehydrogenase (EC 1.2.1.88). Genes: Halhy_4640 (F4KVL9)
  L-glutamate 5-semialdehyde + NAD(+) + H2O = L-glutamate + NADH + 2 H(+) [RHEA:30235]
